Organism: Spirodela polyrhiza
Source: MapMan bin assignment (MapMan store resource 545)

Genes assigned to this bin (1):
- spipo2g0056700

MapMan bin: Protein homeostasis > protein quality control > ER Quality Control (ERQC) machinery > calnexin/calreticulin chaperone system > alpha-1,2 exomannosidase (MNL)
Identifier: 19.1.1.1.4
Parent bin: Protein homeostasis > protein quality control > ER Quality Control (ERQC) machinery > calnexin/calreticulin chaperone system
